Tricarboxylic acid cycle in Propionibacterium acidifaciens F0233

Class: Carbohydrate metabolism. Proteins placed by automatic annotation (unreviewed entries).

Sub-pathway: (S)-malate from fumarate
Step 1 of 1: fumarate hydratase (EC 4.2.1.2). Genes: fumC (HMPREF0682_2779, U2Q691)
  (S)-malate = fumarate + H2O [RHEA:12460]

Sub-pathway: isocitrate from oxaloacetate
Step 1 of 2: citrate synthase (unknown stereospecificity) (EC 2.3.3.16); citrate (Si)-synthase (EC 2.3.3.1). Genes: HMPREF0682_0074 (U2PQQ6)
  oxaloacetate + acetyl-CoA + H2O = citrate + CoA + H(+) [RHEA:16845]
Step 2 of 2: aconitate hydratase (EC 4.2.1.3). Genes: acnA (HMPREF0682_1018, U2QAQ3)
  citrate = D-threo-isocitrate [RHEA:10336]
